Bacterial chemotaxis - Actinacidiphila reveromycinica
KEGG pathway arev02030
Organism: Actinacidiphila reveromycinica (Prokaryotes > Bacteria > Actinomycetota > Actinacidiphila)
Derived from the reference map by orthology, which does not show that the pathway is active here.
Class: Cellular Processes > Cell motility

## Interactions and regulation (reference wiring, genes placed by orthology)
  D-Ribose activates RVR_9958 [rbsB].

## Genes
  RVR_9958: putative LacI family transcriptional regulator [K10439]
